Organism: Acinetobacter calcoaceticus. Proteins placed by automatic annotation (unreviewed entries).

Sub-pathway: 7,8-dihydroneopterin triphosphate from GTP
Step 1 of 1: GTP cyclohydrolase I (EC 3.5.4.16). Genes: folE (EC844_12449, A0A4R1XIE1)
  GTP + H2O = 7,8-dihydroneopterin 3'-triphosphate + formate + H(+) [RHEA:17473]

Pathway: 7,8-dihydroneopterin triphosphate biosynthesis (cofactor biosynthesis) in Acinetobacter calcoaceticus.
